One subsystem of EMBL GEMs Longispora albida DSM 44784, a genome-scale metabolic model of Longispora albida DSM 44784: 20 reactions and 24 genes.
The model file names no subsystems; reactions are grouped by the subsystem or pathway that their identifiers have in BiGG, VMH, KEGG or MetaCyc, so a group may be only a fragment of its pathway.

1. 3-deoxy-D-arabino-heptulosonate 7-phosphate synthetase, EC 2.5.1.54
   D-Erythrose 4-phosphate + H2O + Phosphoenolpyruvate → 2-Dehydro-3-deoxy-D-arabino-heptonate 7-phosphate + Phosphate  (cytosol)
   Genes: WP_018348987.1 or WP_026212283.1

2. 3-dehydroquinate synthase, EC 4.2.3.4
   2-Dehydro-3-deoxy-D-arabino-heptonate 7-phosphate → 3-Dehydroquinate + Phosphate  (cytosol)
   Genes: WP_018350111.1

3. 3-dehydroquinate dehydratase, irreversible, EC 4.2.1.10
   3-Dehydroquinate → 3-Dehydroshikimate + H2O  (cytosol)
   Genes: WP_018350110.1

4. Shikimate dehydrogenase, EC 1.1.1.282
   3-Dehydroshikimate + H+ + Nicotinamide adenine dinucleotide phosphate - reduced ⇌ Nicotinamide adenine dinucleotide phosphate + Shikimate  (cytosol)
   Genes: WP_051110532.1

5. Shikimate kinase, EC 2.7.1.71
   ATP + Shikimate → ADP + H+ + Shikimate 5-phosphate  (cytosol)
   Genes: WP_018350112.1

6. 3-phosphoshikimate 1-carboxyvinyltransferase, EC 2.5.1.19
   Phosphoenolpyruvate + Shikimate 5-phosphate ⇌ 5-O-(1-Carboxyvinyl)-3-phosphoshikimate + Phosphate  (cytosol)
   Genes: WP_026212245.1 or WP_083937016.1

7. Chorismate synthase, EC 4.2.3.5
   5-O-(1-Carboxyvinyl)-3-phosphoshikimate → Chorismate + Phosphate  (cytosol)
   Genes: WP_040478385.1

8. Anthranilate synthase, EC 4.1.3.27
   Chorismate + L-Glutamine → Anthranilate + L-Glutamate + H+ + Pyruvate  (cytosol)
   Genes: WP_018350010.1 or WP_026212117.1

9. Anthranilate phosphoribosyltransferase, EC 2.4.2.18
   Anthranilate + 5-Phospho-alpha-D-ribose 1-diphosphate → Diphosphate + N-(5-Phospho-D-ribosyl)anthranilate  (cytosol)
   Genes: WP_018349344.1 or WP_018350010.1

10. Phosphoribosylanthranilate isomerase (irreversible), EC 5.3.1.24
   N-(5-Phospho-D-ribosyl)anthranilate → 1-(2-Carboxyphenylamino)-1-deoxy-D-ribulose 5-phosphate  (cytosol)
   Genes: WP_018350860.1

11. Indole-3-glycerol-phosphate synthase, EC 4.1.1.48
   1-(2-Carboxyphenylamino)-1-deoxy-D-ribulose 5-phosphate + H+ → C'-(3-Indolyl)-glycerol 3-phosphate + CO2 + H2O  (cytosol)
   Genes: WP_026212240.1

12. Tryptophan synthase (indoleglycerol phosphate), EC 4.2.1.20
   C'-(3-Indolyl)-glycerol 3-phosphate + L-Serine → Glyceraldehyde 3-phosphate + H2O + L-Tryptophan  (cytosol)
   Genes: WP_018348622.1 or (WP_018348622.1 and WP_018348623.1) or (WP_018350811.1 and WP_018350812.1)

13. Tryptophan synthase (indoleglycerol phosphate), EC 4.2.1.20
   C'-(3-Indolyl)-glycerol 3-phosphate → Glyceraldehyde 3-phosphate + Indole  (cytosol)
   Genes: WP_018350811.1 and WP_018350812.1

14. Tryptophan synthase (indole), EC 4.2.1.20
   Indole + L-Serine → H2O + L-Tryptophan  (cytosol)
   Genes: WP_018348622.1 or (WP_018350811.1 and WP_018350812.1)

15. Phenylalanine transaminase, EC 2.6.1.9
   2-Oxoglutarate + L-Phenylalanine ⇌ L-Glutamate + Phenylpyruvate  (cytosol)
   Genes: WP_018348993.1 or WP_018349674.1 or WP_051110459.1 or WP_083937025.1

16. Tyrosine transaminase, EC 2.6.1.1, 2.6.1.5, 2.6.1.57
   2-Oxoglutarate + L-Tyrosine ⇌ 3-(4-Hydroxyphenyl)pyruvate + L-Glutamate  (cytosol)
   Genes: WP_018348993.1 or WP_018349674.1 or WP_051110459.1 or WP_083937025.1

17. Indolepyruvate ferredoxin oxidoreductase (phenylpyvurate)
   Coenzyme A + Phenylpyruvate + Ferredoxin (oxidized form 4:2) ⇌ CO2 + H+ + Phenylacetyl-CoA + Ferredoxin (reduced form 4:2)  (cytosol)

18. Chorismate mutase, EC 5.4.99.5
   Chorismate → Prephenate  (cytosol)

19. Prephenate dehydrogenase, EC 1.3.1.12
   Nicotinamide adenine dinucleotide + Prephenate → 3-(4-Hydroxyphenyl)pyruvate + CO2 + Nicotinamide adenine dinucleotide - reduced  (cytosol)
   Genes: WP_018347545.1

20. Prephenate dehydratase, EC 4.2.1.91
   H+ + Prephenate → CO2 + H2O + Phenylpyruvate  (cytosol)
   Genes: WP_018349137.1

Genes: WP_018349344.1, WP_018350010.1, WP_026212117.1, WP_040478385.1, WP_018348987.1, WP_026212283.1, WP_018350111.1, WP_018350110.1, WP_026212240.1, WP_018348993.1, WP_018349674.1, WP_051110459.1, WP_083937025.1, WP_018347545.1, WP_018349137.1, WP_018350860.1, WP_026212245.1, WP_083937016.1, WP_051110532.1, WP_018350112.1, WP_018348622.1, WP_018348623.1, WP_018350811.1, WP_018350812.1

Subsystem: Tyrosine, Tryptophan, and Phenylalanine Metabolism